Gemmobacter-aquarius (paromita98/RECONSTRUCTION-OF-GENOME-SCALE-METABOLIC-MODEL): VTC2 cycle
Organism: Paragemmobacter aquarius
3 reactions.

1. GDPmannose 3,5-epimerase (rxn00643_c0), EC 5.1.3.18
   GDP-mannose ⇌ GDP-L-galactose  (cytosol)

2. rxn07493 (rxn07493_c0), EC 2.7.7.69
   Phosphate + H+ + GDP-L-galactose → GDP + L-Galactose 1-phosphate  (cytosol)

3. rxn07487 (rxn07487_c0), EC 5.1.3.18
   GDP-mannose ⇌ GDP-L-gulose  (cytosol)